Vitamins and Cofactor Biosynthesis in Paenibacillus ginsengihumi DSM 21568
Subsystem of EMBL GEMs Paenibacillus ginsengihumi DSM 21568, a genome-scale metabolic model of Paenibacillus ginsengihumi DSM 21568. It holds 8 reactions and 7 genes.
The model file names no subsystems; reactions are grouped by the subsystem or pathway that their identifiers have in BiGG, VMH, KEGG or MetaCyc, so a group may be only a fragment of its pathway.

reaction | equation | compartment | EC | gene rule | PMID
Futalosine synthase | Chorismate + H+ + IMP + Phosphoenolpyruvate -> CO2 + 2 Phosphate + Pyruvate + Futalosine | cytosol | - | WP_019534062.1 | -
Futalosine hydrolase | H2O + Futalosine -> Hypoxanthine + De-hypoxanthine futalosine | cytosol | 3.2.2.26 | WP_019536786.1 | -
Dehypoxanthinylfutalosine cyclase | 2 S-Adenosyl-L-methionine + 2 Flavodoxin reduced + De-hypoxanthine futalosine -> 2 5'-Deoxyadenosine + 2 Flavodoxin semi oxidized + 2 L-Methionine + Cyclic de-hypoxanthine futalosine | cytosol | - | WP_019534292.1 or WP_083935565.1 | -
1,4-dihydroxy-6-naphthoate synthase | Cyclic de-hypoxanthine futalosine -> 1,4-Dihydroxy-2-naphthoate + D-Glyceraldehyde | cytosol | - | WP_019536787.1 | -
Hydroxymethylpyrimidine kinase (CTP) | 4-Amino-5-hydroxymethyl-2-methylpyrimidine + CTP -> 4-Amino-2-methyl-5-phosphomethylpyrimidine + CDP + H+ | cytosol | - | WP_051109116.1 | -
Hydroxymethylpyrimidine kinase (UTP) | 4-Amino-5-hydroxymethyl-2-methylpyrimidine + UTP -> 4-Amino-2-methyl-5-phosphomethylpyrimidine + H+ + UDP | cytosol | - | WP_051109116.1 | -
Hydroxymethylpyrimidine kinase (GTP) | 4-Amino-5-hydroxymethyl-2-methylpyrimidine + GTP -> 4-Amino-2-methyl-5-phosphomethylpyrimidine + GDP + H+ | cytosol | - | WP_051109116.1 | -
Phosphopantothenate-cysteine ligase | D-4'-Phosphopantothenate + CTP + L-Cysteine -> N-((R)-4-Phosphopantothenoyl)-L-cysteine + CDP + H+ + Phosphate | cytosol | 6.3.2.5 | WP_019533651.1 | -